Target: Tlcd4
Organism: Mus musculus (translated from human by orthology)
Identifier: Q8CGF5
Protein name: TLC domain-containing protein 4

Regulation collected from pathway and interaction resources:
Ar (Androgen receptor) regulates transcription of Tlcd4 [HTRIdb; PMID 20610535]
Binding partners, no direction known: Cmtm5 [HINT, HuRI; PMID 33961781]